Virion - Ebolavirus, Lyssavirus and Morbillivirus - Geotrypetes seraphini (Gaboon caecilian)
KEGG pathway gsh03265
Organism: Geotrypetes seraphini (Gaboon caecilian) (Eukaryotes > Animals > Amphibians > Gymnophiona)
Projected from a reference pathway through KEGG orthologs, so not all of it need apply to this organism.
Class: Genetic Information Processing > Information processing in viruses

## Genes
- NGFR (117347055): tumor necrosis factor receptor superfamily member 16-like [K02583]
- 117354406: tumor necrosis factor receptor superfamily member 16-like [K02583]
- CHRNA1 (117361511): nicotinic acetylcholine receptor alpha-1 [K04803]
- NCAM1 (117347174): neural cell adhesion molecule 1 isoform X1 [K06491]
- NCAM2 (117359867): neural cell adhesion molecule 2 isoform X1 [K06491]
- 117350080: signaling lymphocytic activation molecule-like isoform X1 [K06536]
- 117358200: low affinity immunoglobulin epsilon Fc receptor-like isoform X1 [K06563]
- NECTIN4 (117350867): poliovirus receptor-related 4 [K06593]
- NPC1 (117355389): NPC intracellular cholesterol transporter 1 [K12385]
